A KEGG organism pathway
Organism: Thalassotalea nanhaiensis (Prokaryotes > Bacteria > other Gammaproteobacteria > Thalassotalea)
Genes are placed on KEGG's reference pathway by orthology. The organism may not use every step.
Only part of this genome's gene assignments is listed here.

Reactions
4-Aminobutanoate <=> Succinate semialdehyde. 4-Aminobutanoate + 2-Oxoglutarate <=> Succinate semialdehyde + L-Glutamate (R01648, EC 2.6.1.19). Catalysed by 4-aminobutyrate aminotransferase / (S)-3-amino-2-methylpropionate transaminase / 5-aminovalerate transaminase: gabT (RI845_01685).
L-Glutamate <=> Ammonia + 2-Oxoglutarate. L-Glutamate + NAD+ + H2O <=> 2-Oxoglutarate + Ammonia + NADH + H+ (R00243, EC 1.4.1.2). Catalysed by glutamate dehydrogenase: RI845_09340.
L-Glutamate <=> Ammonia + 2-Oxoglutarate. L-Glutamate + NADP+ + H2O <=> 2-Oxoglutarate + Ammonia + NADPH + H+ (R00248, EC 1.4.1.13). Catalysed by glutamate synthase (NADPH) large chain: gltB (RI845_03815).
L-Glutamine + 2-Oxoglutarate => L-Glutamate. 2 L-Glutamate + NADP+ <=> L-Glutamine + 2-Oxoglutarate + NADPH + H+ (R00114, EC 1.4.1.13). Catalysed by glutamate synthase (NADPH) large chain: gltB.
L-Glutamine => Ammonia + L-Glutamate. L-Glutamine + H2O <=> L-Glutamate + Ammonia (R00256, EC 6.3.5.5). Catalysed by carbamoyl-phosphate synthase large subunit: carB (RI845_07220); carbamoyl-phosphate synthase small subunit: carA (RI845_07215).
L-Glutamine => Carbamoyl phosphate. 2 ATP + L-Glutamine + HCO3- + H2O <=> 2 ADP + Orthophosphate + L-Glutamate + Carbamoyl phosphate (R00575, EC 6.3.5.5). Catalysed by carbamoyl-phosphate synthase large subunit: carB; carbamoyl-phosphate synthase small subunit: carA.
L-Glutamine => 5-Phosphoribosylamine. 5-Phosphoribosylamine + Diphosphate + L-Glutamate <=> L-Glutamine + 5-Phospho-alpha-D-ribose 1-diphosphate + H2O (R01072, EC 2.4.2.14). Catalysed by amidophosphoribosyltransferase: purF (RI845_13070).
(S)-1-Pyrroline-5-carboxylate <=> L-Glutamate. (S)-1-Pyrroline-5-carboxylate + NAD+ + 2 H2O <=> L-Glutamate + NADH + H+ (R00707, EC 1.2.1.88). Catalysed by RHH-type transcriptional regulator, proline utilization regulon repressor / proline dehydrogenase / delta 1-pyrroline-5-carboxylate dehydrogenase: putA (RI845_15905).
(S)-1-Pyrroline-5-carboxylate <=> L-Glutamate. (S)-1-Pyrroline-5-carboxylate + NADP+ + 2 H2O <=> L-Glutamate + NADPH + H+ (R00708, EC 1.2.1.88). Catalysed by RHH-type transcriptional regulator, proline utilization regulon repressor / proline dehydrogenase / delta 1-pyrroline-5-carboxylate dehydrogenase: putA.
Pyruvate => L-Alanine. L-Alanine + NAD+ + H2O <=> Pyruvate + Ammonia + NADH + H+ (R00396, EC 1.4.1.1). Catalysed by alanine dehydrogenase: ald (RI845_09210).
L-Aspartate => Oxaloacetate. L-Aspartate + H2O + Oxygen <=> Oxaloacetate + Ammonia + Hydrogen peroxide (R00357, EC 1.4.3.16). Catalysed by L-aspartate oxidase: nadB (RI845_04465).
L-Asparagine => L-Aspartate. L-Asparagine + H2O <=> L-Aspartate + Ammonia (R00485, EC 3.5.1.1). Catalysed by L-asparaginase: RI845_00865.
L-Aspartate <=> L-Asparagine. ATP + L-Aspartate + L-Glutamine + H2O <=> AMP + Diphosphate + L-Asparagine + L-Glutamate (R00578, EC 6.3.5.4). Catalysed by asparagine synthase (glutamine-hydrolysing): asnB (RI845_11635), asnB (RI845_18285), asnB (RI845_18330).
N6-(1,2-Dicarboxyethyl)-AMP => Fumarate. N6-(1,2-Dicarboxyethyl)-AMP <=> Fumarate + AMP (R01083, EC 4.3.2.2). Catalysed by adenylosuccinate lyase: purB (RI845_09125).
L-Aspartate => N-(L-Arginino)succinate. ATP + L-Citrulline + L-Aspartate <=> AMP + Diphosphate + N-(L-Arginino)succinate (R01954, EC 6.3.4.5). Catalysed by argininosuccinate synthase: RI845_01400.
N-(L-Arginino)succinate => Fumarate. N-(L-Arginino)succinate <=> Fumarate + L-Arginine (R01086, EC 4.3.2.1). Catalysed by argininosuccinate lyase / amino-acid N-acetyltransferase: argH (RI845_01405).

This pathway is Alanine, aspartate and glutamate metabolism - Thalassotalea nanhaiensis.
KEGG pathway tnn00250
Class: Metabolism > Amino acid metabolism
